Molybdopterin biosynthesis in Chaetomium globosum CBS 148.51

Class: Cofactor biosynthesis. Proteins placed by automatic annotation (unreviewed entries).

Member: molybdopterin molybdotransferase (EC 2.10.1.1); molybdopterin adenylyltransferase (EC 2.7.7.75). Genes: CHGG_09578 (Q2GR26), CHGG_04502 (Q2H144)
  adenylyl-molybdopterin + molybdate = Mo-molybdopterin + AMP + H(+) [RHEA:35047]
  molybdopterin + ATP + H(+) = adenylyl-molybdopterin + diphosphate [RHEA:31331]
Member: molybdopterin-synthase adenylyltransferase (EC 2.7.7.80); molybdopterin synthase sulfurtransferase (EC 2.8.1.11). Genes: uba4 (CHGG_01167, Q2HF37)
  [molybdopterin-synthase sulfur-carrier protein]-C-terminal Gly-Gly + ATP + H(+) = [molybdopterin-synthase sulfur-carrier protein]-C-terminal Gly-Gly-AMP + diphosphate [RHEA:43616]
  [molybdopterin-synthase sulfur-carrier protein]-C-terminal Gly-Gly-AMP + S-sulfanyl-L-cysteinyl-[cysteine desulfurase] + AH2 = [molybdopterin-synthase sulfur-carrier protein]-C-terminal-Gly-aminoethanethioate + L-cysteinyl-[cysteine desulfurase] + A + AMP + 2 H(+) [RHEA:48612]
Member: cyclic pyranopterin monophosphate synthase (EC 4.6.1.17); GTP 3',8-cyclase (EC 4.1.99.22). Genes: CHGG_03160 (Q2H9E4)
  (8S)-3',8-cyclo-7,8-dihydroguanosine 5'-triphosphate = cyclic pyranopterin phosphate + diphosphate [RHEA:49580]
  GTP + AH2 + S-adenosyl-L-methionine = (8S)-3',8-cyclo-7,8-dihydroguanosine 5'-triphosphate + 5'-deoxyadenosine + L-methionine + A + H(+) [RHEA:49576]
Other members. Genes: cnxG (CHGG_01831, Q2HD73)
